Lipopolysaccharide biosynthesis in Phenylobacterium hankyongense

Class: Bacterial outer membrane biogenesis. Proteins placed by automatic annotation (unreviewed entries).

Member: 3-deoxy-8-phosphooctulonate synthase (EC 2.5.1.55). Genes: DJ021_16010 (A0A328B5Q0)
  D-arabinose 5-phosphate + phosphoenolpyruvate + H2O = 3-deoxy-alpha-D-manno-2-octulosonate-8-phosphate + phosphate [RHEA:14053]
